Tricarboxylic acid cycle in Petropleomorpha daqingensis

Class: Carbohydrate metabolism. Proteins placed by automatic annotation (unreviewed entries).

Sub-pathway: (S)-malate from fumarate
Step 1 of 1: fumarate hydratase (EC 4.2.1.2). Genes: fumC (GGQ55_002642, A0A853CES4)
  (S)-malate = fumarate + H2O [RHEA:12460]

Sub-pathway: oxaloacetate from (S)-malate (quinone route)
Step 1 of 1: malate dehydrogenase (quinone) (EC 1.1.5.4). Genes: mqo (GGQ55_004041, A0A853CP89)
  (S)-malate + a quinone = a quinol + oxaloacetate [RHEA:46012]

Sub-pathway: isocitrate from oxaloacetate
Step 1 of 2: citrate synthase (unknown stereospecificity) (EC 2.3.3.16); citrate (Si)-synthase (EC 2.3.3.1). Genes: GGQ55_002635 (A0A853CFZ5)
  oxaloacetate + acetyl-CoA + H2O = citrate + CoA + H(+) [RHEA:16845]
Step 2 of 2: aconitate hydratase (EC 4.2.1.3). Genes: GGQ55_005114 (A0A853CN20)
  citrate = D-threo-isocitrate [RHEA:10336]

Sub-pathway: succinyl-CoA from 2-oxoglutarate (dehydrogenase route)
Step 1 of 1: dihydrolipoyllysine-residue succinyltransferase (EC 2.3.1.61); oxoglutarate dehydrogenase (succinyl-transferring) (EC 1.2.4.2). Genes: GGQ55_000760 (A0A853CCY7)
  N(6)-[(R)-dihydrolipoyl]-L-lysyl-[protein] + succinyl-CoA = N(6)-[(R)-S(8)-succinyldihydrolipoyl]-L-lysyl-[protein] + CoA [RHEA:15213]
  N(6)-[(R)-lipoyl]-L-lysyl-[protein] + 2-oxoglutarate + H(+) = N(6)-[(R)-S(8)-succinyldihydrolipoyl]-L-lysyl-[protein] + CO2 [RHEA:12188]

Sub-pathway: succinate from succinyl-CoA (ligase route)
Step 1 of 1: succinate--CoA ligase (ADP-forming) (EC 6.2.1.5); succinate--CoA ligase (GDP-forming) (EC 6.2.1.4). Genes: sucC (GGQ55_000998, A0A853C9V3), sucD (GGQ55_000997, A0A853CC67)
  succinate + ATP + CoA = succinyl-CoA + ADP + phosphate [RHEA:17661]
  GTP + succinate + CoA = succinyl-CoA + GDP + phosphate [RHEA:22120]

Not placed at a step:
Other members. Genes: GGQ55_002458 (A0A853CE99), GGQ55_005003 (A0A853CLC6)
